One subsystem of EMBL GEMs Frateuria terrea CGMCC 1 7053, a genome-scale metabolic model of Frateuria terrea CGMCC 1 7053: 3 reactions and 3 genes.
The model file names no subsystems; reactions are grouped by the subsystem or pathway that their identifiers have in BiGG, VMH, KEGG or MetaCyc, so a group may be only a fragment of its pathway.

- Crotonoyl-CoA + H+ + Nicotinamide adenine dinucleotide - reduced → Butanoyl-CoA + Nicotinamide adenine dinucleotide in the cytosol. Acyl-CoA dehydrogenase (butanoyl-CoA) (EC 1.3.99.2), encoded by WP_091336717.1.
- H+ + Trans-Hex-2-enoyl-CoA + Nicotinamide adenine dinucleotide - reduced → Hexanoyl-CoA (n-C6:0CoA) + Nicotinamide adenine dinucleotide in the cytosol. Acyl-CoA dehydrogenase (hexanoyl-CoA) (EC 1.3.1.44), encoded by WP_091336717.1 or WP_091339396.1.
- ATP + Coenzyme A + Tetradecanoate (n-C14:0) → AMP + Diphosphate + Tetradecanoyl-CoA (n-C14:0CoA) in the cytosol. Fatty acid  CoA ligase  tetradecanoate, encoded by WP_091335794.1.

Genes: WP_091336717.1, WP_091339396.1, WP_091335794.1

Subsystem: Fatty Acid Degradation